Organism: Oleispira antarctica RB-8. Proteins placed by automatic annotation (unreviewed entries).

Sub-pathway: L-homoserine from L-aspartate
Step 1 of 3: aspartate kinase (EC 2.7.2.4). Genes: lysC (OLEAN_C28170, R4YTH6)
  L-aspartate + ATP = 4-phospho-L-aspartate + ADP [RHEA:23776]
Step 2 of 3: aspartate-semialdehyde dehydrogenase (EC 1.2.1.11). Genes: asd (OLEAN_C18420, R4YRZ7)
  L-aspartate 4-semialdehyde + phosphate + NADP(+) = 4-phospho-L-aspartate + NADPH + H(+) [RHEA:24284]
Step 3 of 3: homoserine dehydrogenase (EC 1.1.1.3). Genes: OLEAN_C25680 (R4YUJ7)
  L-homoserine + NAD(+) = L-aspartate 4-semialdehyde + NADH + H(+) [RHEA:15757]

Sub-pathway: O-succinyl-L-homoserine from L-homoserine
Step 1 of 1: homoserine O-succinyltransferase (EC 2.3.1.46). Genes: metX (OLEAN_C00750, R4YJ97)
  L-homoserine + succinyl-CoA = O-succinyl-L-homoserine + CoA [RHEA:22008]

Sub-pathway: L-homocysteine from O-succinyl-L-homoserine
Step 1 of 1. Genes: metZ (OLEAN_C18520, R4YS08)
  O-succinyl-L-homoserine + hydrogen sulfide = L-homocysteine + succinate [RHEA:27826]

Sub-pathway: L-methionine from L-homocysteine (MetH route)
Step 1 of 1: methionine synthase (EC 2.1.1.13). Genes: metH (OLEAN_C20310, R4YMT5)
  (6S)-5-methyl-5,6,7,8-tetrahydrofolate + L-homocysteine = (6S)-5,6,7,8-tetrahydrofolate + L-methionine [RHEA:11172]

Pathway: L-methionine biosynthesis via de novo pathway (amino-acid biosynthesis) in Oleispira antarctica RB-8.
